Organism: Fulvivirga imtechensis AK7. Proteins placed by automatic annotation (unreviewed entries).

Sub-pathway: menaquinol from 1,4-dihydroxy-2-naphthoate
Step 1 of 2: 1,4-dihydroxy-2-naphthoate polyprenyltransferase (EC 2.5.1.74). Genes: menA (C900_00280, L8JLY3)
  an all-trans-polyprenyl diphosphate + 1,4-dihydroxy-2-naphthoate + H(+) = a 2-demethylmenaquinol + CO2 + diphosphate [RHEA:26478]
Step 2 of 2: demethylmenaquinone methyltransferase (EC 2.1.1.163). Genes: menG (C900_03750, L8JN76)
  a 2-demethylmenaquinol + S-adenosyl-L-methionine = a menaquinol + S-adenosyl-L-homocysteine + H(+) [RHEA:42640]

Not placed at a step:
Member: 1,4-dihydroxy-2-naphthoyl-CoA synthase (EC 4.1.3.36). Genes: menB (C900_04830, L8JLB3)
  2-succinylbenzoyl-CoA + H(+) = 1,4-dihydroxy-2-naphthoyl-CoA + H2O [RHEA:26562]
Other members. Genes: C900_01712 (L8JYM6)

Pathway: menaquinone biosynthesis (quinol/quinone metabolism) in Fulvivirga imtechensis AK7.
